CDP-diacylglycerol biosynthesis in Spiroplasma chrysopicola DF-1

Class: Phospholipid metabolism. Proteins placed by automatic annotation (unreviewed entries).

Sub-pathway: CDP-diacylglycerol from sn-glycerol 3-phosphate
Step 3 of 3: phosphatidate cytidylyltransferase (EC 2.7.7.41). Genes: cdsA (SCHRY_v1c03220, R4U0U2)
  a 1,2-diacyl-sn-glycero-3-phosphate + CTP + H(+) = a CDP-1,2-diacyl-sn-glycerol + diphosphate [RHEA:16229]
